One subsystem of Path2Models BMID000000140805, a genome-scale metabolic model of Serratia proteamaculans (strain 568): 24 reactions and 65 genes.
The model assigns no subsystems; reactions are grouped by the KEGG pathway of their KEGG reaction, so a group may be only a fragment of its pathway. Arrows are two-way because the pipeline did not curate directions.

1. Butanoyl-CoA:oxygen 2-oxidoreductase, EC 1.3.3.6, 1.3.8.1, 1.3.8.7, 1.3.99.-, 1.3.99.2, 1.3.99.3
   H(+) + crotonoyl-CoA(4-) + FADH2 ⇌ H(+) + butanoyl-CoA + FAD  (intracellular)
   Genes: Spro_0949
   KEGG R01175

2. butanal:NAD+ oxidoreductase (CoA-acylating), EC 1.2.1.10, 1.2.1.57
   H(+) + NADH(2-) + butanoyl-CoA ⇌ butanal + CoA + NAD(+)  (intracellular)
   Genes: Spro_2704 or Spro_3026
   KEGG R01172

3. R03545, EC 1.1.1.-
   H(+) + butanal + NADPH ⇌ butan-1-ol + NADP(+)  (intracellular)
   KEGG R03545

4. R03544, EC 1.1.1.-
   H(+) + NADH(2-) + butanal ⇌ butan-1-ol + NAD(+)  (intracellular)
   KEGG R03544

5. (S)-3-Hydroxybutanoyl-CoA:NAD+ oxidoreductase, EC 1.1.1.157, 1.1.1.211, 1.1.1.35
   H(+) + NADH(2-) + acetoacetyl-CoA(4-) ⇌ (S)-3-hydroxybutanoyl-CoA(4-) + NAD(+)  (intracellular)
   Genes: Spro_0261 or Spro_3378 or Spro_0593 or Spro_1832 or Spro_3079
   KEGG R01975

6. (S)-3-Hydroxybutanoyl-CoA hydro-lyase, EC 4.2.1.-, 4.2.1.116, 4.2.1.17, 4.2.1.55
   H2O + crotonoyl-CoA(4-) ⇌ (S)-3-hydroxybutanoyl-CoA(4-)  (intracellular)
   Genes: Spro_0261 or Spro_3077 or Spro_3378 or MetaCyc_GI55_1879_MONOMER or MetaCyc_GI55_3132_MONOMER or MetaCyc_GI55_3139_MONOMER or MetaCyc_GI55_3665_MONOMER or MetaCyc_GI55_4836_MONOMER
   KEGG R03026

7. (S)-3-Hydroxybutanoyl-CoA 3-epimerase, EC 5.1.2.3
   (R)-3-hydroxybutanoyl-CoA(4-) ⇌ (S)-3-hydroxybutanoyl-CoA(4-)  (intracellular)
   Genes: Spro_0261 or Spro_3378
   KEGG R03276

8. (S)-3-Hydroxybutanoyl-CoA:NADP+ oxidoreductase, EC 1.1.1.157, 1.1.1.35
   H(+) + acetoacetyl-CoA(4-) + NADPH ⇌ (S)-3-hydroxybutanoyl-CoA(4-) + NADP(+)  (intracellular)
   Genes: Spro_0593 or Spro_1832 or Spro_3079 or Spro_0261 or Spro_3378
   KEGG R01976

9. Succinate-semialdehyde:NADP+ oxidoreductase, EC 1.2.1.16, 1.2.1.79
   2 H(+) + succinate(2-) + NADPH ⇌ 4-oxobutanoate + H2O + NADP(+)  (intracellular)
   Genes: Spro_2470 or Spro_2541 or Spro_3095 or Spro_4305 or MetaCyc_GI55_4391_MONOMER or MetaCyc_GI55_2529_MONOMER or MetaCyc_GI55_3156_MONOMER
   KEGG R00714

10. Succinate-semialdehyde:NAD+ oxidoreductase, EC 1.2.1.16, 1.2.1.24
   2 H(+) + NADH(2-) + succinate(2-) ⇌ 4-oxobutanoate + H2O + NAD(+)  (intracellular)
   Genes: Spro_2470 or Spro_2541 or Spro_3095 or Spro_4305 or MetaCyc_GI55_4391_MONOMER
   KEGG R00713

11. (R)-3-Hydroxybutanoate:NAD+ oxidoreductase, EC 1.1.1.30
   (R)-3-hydroxybutanoate + NAD(+) ⇌ H(+) + NADH(2-) + acetoacetate  (intracellular)
   Genes: Spro_0595
   KEGG R01361

12. succinyl-CoA:acetoacetate CoA-transferase, EC 2.8.3.5
   acetoacetate + succinyl-CoA(5-) ⇌ acetoacetyl-CoA(4-) + succinate(2-)  (intracellular)
   Genes: Spro_0590 or Spro_0591
   KEGG R00410

13. Acetyl-CoA:acetyl-CoA C-acetyltransferase, EC 2.3.1.16, 2.3.1.9
   CoA + acetoacetyl-CoA(4-) ⇌ 2 acetyl-CoA(4-)  (intracellular)
   Genes: Spro_0592 or Spro_4857
   KEGG R00238

14. Acetyl-CoA:formate C-acetyltransferase, EC 1.97.1.4, 2.3.1.54
   CoA + pyruvate ⇌ acetyl-CoA(4-) + formate  (intracellular)
   Genes: Spro_1702 or Spro_2642 or Spro_4009 or Spro_4010 or Spro_4011 or Spro_4777 or MetaCyc_GI55_1752_MONOMER or MetaCyc_GI55_2701_MONOMER
   KEGG R00212

15. pyruvate:ferredoxin 2-oxidoreductase (CoA-acetylating), EC 1.2.7.-, 1.2.7.1
   H(+) + CO(2) + reduced ferredoxin + acetyl-CoA(4-) ⇌ CoA + oxidized ferredoxin + pyruvate  (intracellular)
   Genes: Spro_1702 or Spro_2642 or Spro_4009 or Spro_4010 or Spro_4011 or Spro_4777 or Spro_2604
   KEGG R01196

16. pyruvate:pyruvate acetaldehydetransferase (decarboxylating), EC 2.2.1.6, 4.1.3.18
   H(+) + 2 pyruvate ⇌ CO(2) + 2-acetyllactate  (intracellular)
   Genes: Spro_0733 or Spro_0734 or Spro_0748 or Spro_0749 or Spro_3432 or Spro_3956 or Spro_4759 or Spro_4760 or MetaCyc_GI55_761_MONOMER or MetaCyc_GI55_762_MONOMER or MetaCyc_GI55_777_MONOMER or MetaCyc_GI55_3507_MONOMER or MetaCyc_GI55_4852_MONOMER or MetaCyc_GI55_4853_MONOMER or MetaCyc_GI55_776_MONOMER
   KEGG R00006, R00226

17. 2-Acetolactate carboxy-lyase, EC 4.1.1.5
   H(+) + 2-acetyllactate ⇌ CO(2) + (R)-acetoin  (intracellular)
   Genes: Spro_3433 or MetaCyc_GI55_3508_MONOMER
   KEGG R02947, R02948

18. 4-aminobutyrate transaminase (pyruvate dependent), EC 2.6.1.-, 2.6.1.96
   4-oxobutanoate + L-alanine zwitterion ⇌ 4-aminobutanoate + pyruvate  (intracellular)
   Genes: Spro_4306
   KEGG R10178

19. 4-aminobutanoate:2-oxoglutarate aminotransferase, EC 2.6.1.19
   4-oxobutanoate + L-glutamate ⇌ 4-aminobutanoate + 2-oxoglutarate  (intracellular)
   Genes: Spro_4306 or MetaCyc_GI55_4392_MONOMER
   KEGG R01648

20. Butanoyl-CoA:acetate CoA-transferase, EC 2.8.3.8
   acetyl-CoA(4-) + butyrate ⇌ butanoyl-CoA + acetate  (intracellular)
   Genes: MetaCyc_GI55_615_MONOMER
   KEGG R01179

21. Butanoyl-CoA:(acceptor) 2,3-oxidoreductase, EC 1.3.1.44, 1.3.8.1, 1.3.99.2
   H(+) + NADH(2-) + crotonoyl-CoA(4-) ⇌ butanoyl-CoA + NAD(+)  (intracellular)
   Genes: Spro_0949
   KEGG R01171

22. Succinate:ubiquinone oxidoreductase, EC 1.3.5.1
   succinate(2-) + Ubiquinone ⇌ Ubiquinol + fumarate(2-)  (intracellular)
   Genes: Spro_0416 or Spro_0417 or Spro_0418 or Spro_0419 or Spro_1263 or Spro_1264 or Spro_1265 or Spro_1266
   KEGG R02164

23. Maleate cis-trans-isomerase, EC 5.2.1.1
   fumarate(2-) ⇌ maleate(2-)  (intracellular)
   Genes: Spro_2309
   KEGG R01087

24. (3R)-3-Hydroxybutanoyl-CoA hydro-lyase, EC 1.1.1.36, 4.2.1.55
   H2O + crotonoyl-CoA(4-) ⇌ (R)-3-hydroxybutanoyl-CoA(4-)  (intracellular)
   Genes: MetaCyc_GI55_3138_MONOMER
   KEGG R03027

Genes: Spro_0949, Spro_0261, Spro_3378, Spro_0593, Spro_1832, Spro_3079, Spro_3077, MetaCyc_GI55_1879_MONOMER, MetaCyc_GI55_3132_MONOMER, MetaCyc_GI55_3139_MONOMER, MetaCyc_GI55_3665_MONOMER, MetaCyc_GI55_4836_MONOMER, Spro_0592, Spro_4857, Spro_0595, Spro_0590, Spro_0591, Spro_2470, Spro_2541, Spro_3095, Spro_4305, MetaCyc_GI55_4391_MONOMER, MetaCyc_GI55_2529_MONOMER, MetaCyc_GI55_3156_MONOMER, Spro_4306, MetaCyc_GI55_4392_MONOMER, Spro_0733, Spro_0734, Spro_0748, Spro_0749, Spro_3432, Spro_3956, Spro_4759, Spro_4760, MetaCyc_GI55_761_MONOMER, MetaCyc_GI55_762_MONOMER, MetaCyc_GI55_777_MONOMER, MetaCyc_GI55_3507_MONOMER, MetaCyc_GI55_4852_MONOMER, MetaCyc_GI55_4853_MONOMER, MetaCyc_GI55_776_MONOMER, Spro_1702, Spro_2642, Spro_4009, Spro_4010, Spro_4011, Spro_4777, MetaCyc_GI55_1752_MONOMER, MetaCyc_GI55_2701_MONOMER, Spro_2704, Spro_3026, Spro_2309, Spro_3433, MetaCyc_GI55_3508_MONOMER, Spro_2604, Spro_0416, Spro_0417, Spro_0418, Spro_0419, Spro_1263, Spro_1264, Spro_1265, Spro_1266, MetaCyc_GI55_615_MONOMER, MetaCyc_GI55_3138_MONOMER

Subsystem: Butanoate metabolism